Pentose phosphate pathway - Amycolatopsis thermalba
KEGG pathway athm00030
Organism: Amycolatopsis thermalba (Prokaryotes > Bacteria > Actinomycetota > Amycolatopsis)
Derived from the reference map by orthology, which does not show that the pathway is active here.
Class: Metabolism > Carbohydrate metabolism

The pentose phosphate pathway is a process of glucose turnover that produces NADPH as reducing equivalents and pentoses as essential parts of nucleotides. There are two different phases in the pathway. One is irreversible oxidative phase in which glucose-6P is converted to ribulose-5P by oxidative decarboxylation, and NADPH is generated. The other is reversible non-oxidative phase in which phosphorylated sugars are interconverted to generate xylulose-5P, ribulose-5P, and ribose-5P. Phosphoribosyl pyrophosphate (PRPP) formed from ribose-5P is an activated compound used in the biosynthesis of histidine and purine/pyrimidine nucleotides. This pathway map also shows the Entner-Doudoroff pathway where 6-P-gluconate is dehydrated and then cleaved into pyruvate and glyceraldehyde-3P.

## Pentose phosphate pathway (Pentose phosphate cycle) (module M00004, complete in this genome)
Step 1: beta-D-Glucose 6-phosphate => D-Glucono-1,5-lactone 6-phosphate. beta-D-Glucose 6-phosphate + NADP+ <=> D-Glucono-1,5-lactone 6-phosphate + NADPH + H+ (R02736, EC 1.1.1.363, 1.1.1.49). Catalysed by glucose-6-phosphate 1-dehydrogenase: zwf (L1857_23345). Alternatively: beta-D-Glucose 6-phosphate + NAD+ <=> D-Glucono-1,5-lactone 6-phosphate + NADH + H+ (R10907, EC 1.1.1.363). Catalysed by glucose-6-phosphate 1-dehydrogenase: zwf.
Step 2: D-Glucono-1,5-lactone 6-phosphate => 6-Phospho-D-gluconate. D-Glucono-1,5-lactone 6-phosphate + H2O <=> 6-Phospho-D-gluconate (R02035, EC 3.1.1.31). Catalysed by 6-phosphogluconolactonase: pgl (L1857_23355).
Step 3: 6-Phospho-D-gluconate => D-Ribulose 5-phosphate. 6-Phospho-D-gluconate + NADP+ <=> D-Ribulose 5-phosphate + CO2 + NADPH + H+ (R01528, EC 1.1.1.44). Catalysed by 6-phosphogluconate dehydrogenase: L1857_26930, gndA (L1857_00315), gnd (L1857_02340). Alternatively: 6-Phospho-D-gluconate + NAD+ <=> D-Ribulose 5-phosphate + CO2 + NADH + H+ (R10221, EC 1.1.1.343). Catalysed by 6-phosphogluconate dehydrogenase: L1857_26930, gndA, gnd.
Step 4: D-Ribulose 5-phosphate <=> D-Xylulose 5-phosphate (R01529, EC 5.1.3.1). Catalysed by ribulose-phosphate 3-epimerase: rpe (L1857_23525).
Step 5: From the product of step 3: D-Ribulose 5-phosphate <=> D-Ribose 5-phosphate. D-Ribose 5-phosphate <=> D-Ribulose 5-phosphate (R01056, EC 5.3.1.6). Catalysed by ribose 5-phosphate isomerase B: L1857_11165, L1857_13975, L1857_34725.
Step 6: D-Ribose 5-phosphate + D-Xylulose 5-phosphate <=> Sedoheptulose 7-phosphate + D-Glyceraldehyde 3-phosphate. Sedoheptulose 7-phosphate + D-Glyceraldehyde 3-phosphate <=> D-Ribose 5-phosphate + D-Xylulose 5-phosphate (R01641, EC 2.2.1.1). Catalysed by transketolase: L1857_13985, L1857_13990, L1857_18580, L1857_18585, tkt (L1857_23330), L1857_28250, L1857_28255.
Step 7: Sedoheptulose 7-phosphate + D-Glyceraldehyde 3-phosphate <=> D-Erythrose 4-phosphate + D-Fructose 6-phosphate (R08575, EC 2.2.1.2). Catalysed by transaldolase: tal (L1857_23335).
Step 8: D-Erythrose 4-phosphate + D-Xylulose 5-phosphate <=> D-Fructose 6-phosphate + D-Glyceraldehyde 3-phosphate. D-Fructose 6-phosphate + D-Glyceraldehyde 3-phosphate <=> D-Erythrose 4-phosphate + D-Xylulose 5-phosphate (R01067, EC 2.2.1.1). Catalysed by transketolase: L1857_13985, L1857_13990, L1857_18580, L1857_18585, tkt, L1857_28250, L1857_28255.
Step 9: D-Fructose 6-phosphate <=> alpha-D-Glucose 6-phosphate. alpha-D-Glucose 6-phosphate <=> D-Fructose 6-phosphate (R13199, EC 5.3.1.9). Catalysed by glucose-6-phosphate isomerase: L1857_23340.
Step 10: alpha-D-Glucose 6-phosphate <=> beta-D-Glucose 6-phosphate (R02739, EC 5.3.1.9). Catalysed by glucose-6-phosphate isomerase: L1857_23340.

## Entner-Doudoroff pathway, glucose-6P => glyceraldehyde-3P + pyruvate (module M00008, complete in this genome)
Step 1: beta-D-Glucose 6-phosphate => D-Glucono-1,5-lactone 6-phosphate. Reaction R02736 (zwf), as in step 1 of module M00004.
Step 2: D-Glucono-1,5-lactone 6-phosphate => 6-Phospho-D-gluconate. Reaction R02035 (pgl), as in step 2 of module M00004.
Step 3: 6-Phospho-D-gluconate => 2-Dehydro-3-deoxy-6-phospho-D-gluconate. 6-Phospho-D-gluconate <=> 2-Dehydro-3-deoxy-6-phospho-D-gluconate + H2O (R02036, EC 4.2.1.12). Catalysed by phosphogluconate dehydratase: edd (L1857_27850).
Step 4: 2-Dehydro-3-deoxy-6-phospho-D-gluconate <=> D-Glyceraldehyde 3-phosphate + Pyruvate (R05605, EC 4.1.2.14). Catalysed by 2-dehydro-3-deoxyphosphogluconate aldolase / (4S)-4-hydroxy-2-oxoglutarate aldolase: L1857_09640, eda (L1857_16940), eda (L1857_27855), L1857_30875.

## Formaldehyde assimilation, ribulose monophosphate pathway (module M00345, partly present)
Step 1: D-Ribulose 5-phosphate + Formaldehyde <=> D-arabino-Hex-3-ulose 6-phosphate. Reaction R05338. No gene is listed for this step.
Step 2: D-arabino-Hex-3-ulose 6-phosphate <=> D-Fructose 6-phosphate (R05339, EC 5.3.1.27). Catalysed by 6-phospho-3-hexuloisomerase: L1857_26925.
Step 3: D-Fructose 6-phosphate => D-Fructose 1,6-bisphosphate. ATP + D-Fructose 6-phosphate <=> ADP + D-Fructose 1,6-bisphosphate (R00756, EC 2.7.1.11). Catalysed by ATP-dependent phosphofructokinase / diphosphate-dependent phosphofructokinase: L1857_27220.
Step 4: D-Fructose 1,6-bisphosphate <=> D-Glyceraldehyde 3-phosphate. D-Fructose 1,6-bisphosphate <=> Glycerone phosphate + D-Glyceraldehyde 3-phosphate (R01068, EC 4.1.2.13). Catalysed by fructose-bisphosphate aldolase, class II: fbaA (L1857_01075).

## Further reactions
D-Ribose 5-phosphate <=> 5-Phospho-alpha-D-ribose 1-diphosphate. ATP + D-Ribose 5-phosphate <=> AMP + 5-Phospho-alpha-D-ribose 1-diphosphate (R01049, EC 2.7.6.1). Catalysed by ribose-phosphate pyrophosphokinase: L1857_32855.
2-Dehydro-3-deoxy-D-gluconate => 2-Dehydro-3-deoxy-6-phospho-D-gluconate. ATP + 2-Dehydro-3-deoxy-D-gluconate <=> ADP + 2-Dehydro-3-deoxy-6-phospho-D-gluconate (R01541, EC 2.7.1.45). Catalysed by 2-dehydro-3-deoxygluconokinase: L1857_16935, L1857_30885.
D-Fructose 6-phosphate <=> D-Fructose 1,6-bisphosphate. Diphosphate + D-Fructose 6-phosphate <=> Orthophosphate + D-Fructose 1,6-bisphosphate (R00764, EC 2.7.1.90). Catalysed by ATP-dependent phosphofructokinase / diphosphate-dependent phosphofructokinase: L1857_27220.
D-Fructose 1,6-bisphosphate => D-Fructose 6-phosphate. D-Fructose 1,6-bisphosphate + H2O <=> D-Fructose 6-phosphate + Orthophosphate (R00762, EC 3.1.3.11). Catalysed by fructose-1,6-bisphosphatase II: glpX (L1857_32235).
alpha-D-Glucose 6-phosphate <=> beta-D-Fructose 6-phosphate (R02740, EC 5.3.1.9). Catalysed by glucose-6-phosphate isomerase: L1857_23340.
D-Gluconic acid => 6-Phospho-D-gluconate. ATP + D-Gluconic acid <=> ADP + 6-Phospho-D-gluconate (R01737, EC 2.7.1.12). Catalysed by gluconokinase: L1857_07830.
D-Glucono-1,5-lactone => D-Gluconic acid. D-Glucono-1,5-lactone + H2O <=> D-Gluconic acid (R01519, EC 3.1.1.17). Catalysed by gluconolactonase: L1857_12595.
D-Ribose <=> D-Ribose 5-phosphate. ATP + D-Ribose <=> ADP + D-Ribose 5-phosphate (R01051, EC 2.7.1.15). Catalysed by ribokinase: L1857_14110, L1857_31070, L1857_02130.
2-Deoxy-D-ribose 5-phosphate <=> D-Glyceraldehyde 3-phosphate. 2-Deoxy-D-ribose 5-phosphate <=> D-Glyceraldehyde 3-phosphate + Acetaldehyde (R01066, EC 4.1.2.4). Catalysed by deoxyribose-phosphate aldolase: deoC (L1857_06715).
Deoxyribose <=> 2-Deoxy-D-ribose 5-phosphate. 2-Deoxy-D-ribose 5-phosphate + ADP <=> Deoxyribose + ATP (R02750, EC 2.7.1.15). Catalysed by ribokinase: L1857_14110, L1857_31070, L1857_02130.

## Other genes on the map
L1857_21895: glucose 1-dehydrogenase [K22969; EC 1.1.1.47]

## Compounds on the reference map, across all species
Pyruvate; D-Glucose; D-Fructose 6-phosphate; D-Ribose 5-phosphate; D-Glyceraldehyde 3-phosphate; 5-Phospho-alpha-D-ribose 1-diphosphate; D-Ribose; 3-Phospho-D-glycerate; D-Glucono-1,5-lactone; D-Ribulose 5-phosphate; 2-Dehydro-3-deoxy-D-gluconate; beta-D-Glucose; D-Xylulose 5-phosphate; D-Gluconic acid; D-Glycerate; D-Erythrose 4-phosphate; 6-Phospho-D-gluconate; D-Fructose 1,6-bisphosphate; D-Glyceraldehyde; alpha-D-Ribose 1-phosphate; 2-Phospho-D-glycerate; alpha-D-Glucose 6-phosphate; 2-Deoxy-D-ribose 1-phosphate; 2-Deoxy-D-ribose 5-phosphate; D-Ribose 1,5-bisphosphate; beta-D-Glucose 6-phosphate; D-Ribulose 1,5-bisphosphate; 6-Phospho-2-dehydro-D-gluconate; D-Glucono-1,5-lactone 6-phosphate; Deoxyribose; Sedoheptulose; 2-Amino-2-deoxy-D-gluconate; 2-Dehydro-3-deoxy-6-phospho-D-gluconate; Sedoheptulose 7-phosphate; D-arabino-Hex-3-ulose 6-phosphate; 2-Keto-D-gluconic acid; D-Glucosaminate-6-phosphate

## Modules complete in this genome
Glucuronate degradation, glucuronate => pyruvate + glyceraldehyde-3P (M00061)
Pentose phosphate pathway (Pentose phosphate cycle) (M00004)
PRPP biosynthesis, ribose-5P => PRPP (M00005)
Pentose phosphate pathway, oxidative phase, glucose-6P => ribulose-5P (M00006)
Pentose phosphate pathway, non-oxidative phase, fructose-6P => ribose-5P (M00007)
Entner-Doudoroff pathway, glucose-6P => glyceraldehyde-3P + pyruvate (M00008)

## Related pathways
Glycolysis / Gluconeogenesis; Pentose and glucuronate interconversions; Galactose metabolism; Purine metabolism; Pyrimidine metabolism; Histidine metabolism; Glyoxylate and dicarboxylate metabolism; Vitamin B6 metabolism
